MapMan bin: Redox homeostasis > low-molecular-weight scavengers > ascorbate biosynthesis > L-galactose dehydrogenase
Species: Chondrus crispus
Database: MapMan bin assignment (Mercator4 X4, Ensembl Plants 39)
Identifier: 10.3.1.7
Parent bin: Redox homeostasis > low-molecular-weight scavengers > ascorbate biosynthesis

Genes assigned to this bin (1):
- CHC_T00010069001 (L-galactose dehydrogenase)
